Membrane bioenergetics in Flectobacillus major DSM 103
Subsystem of EMBL GEMs Flectobacillus major DSM 103, a genome-scale metabolic model of Flectobacillus major DSM 103. It holds 3 reactions and 1 gene.
The model file names no subsystems; reactions are grouped by the subsystem or pathway that their identifiers have in BiGG, VMH, KEGG or MetaCyc, so a group may be only a fragment of its pathway.

reaction | equation | compartment | EC | gene rule | PMID
FMNRy: FMN reductase  NADPH dependent | FMN + H+ + NADPH → NADP+ + Flavin mononucleotide reduced | cytosol | - | - | -
CYTB_B2: Menaquinol oxidase  71 protons | 2 H+ [cytosol] + 0.5 O2 [cytosol] + Menaquinol 7 [cytosol] → H2O [cytosol] + 2 H+ [extracellular space] + Menaquinone 7 [cytosol] | several | - | - | -
NADH4: NADH dehydrogenase  Menaquinone 7  no proton | H+ + NADH + Menaquinone 7 → NAD+ + Menaquinol 7 | cytosol | - | WP_026996079.1 | -